# Vesicle trafficking > post-Golgi trafficking > vesicle tethering > TRAPP-II complex-specific components > plant-specific component TRIPP

Organism: Avicennia marina
Source: MapMan bin assignment (PLAZA 5.0)

Genes assigned to this bin (2):
- MSTRG.7826
- MSTRG.671

Identifier: 22.3.4.6.5
Parent bin: Vesicle trafficking > post-Golgi trafficking > vesicle tethering > TRAPP-II complex-specific components
